# Sulfur relay system - Nonlabens ulvanivorans
KEGG pathway nul04122
Organism: Nonlabens ulvanivorans (Prokaryotes > Bacteria > Bacteroidota > Nonlabens)
Projected from a reference pathway through KEGG orthologs, so not all of it need apply to this organism.
Only part of this genome's gene assignments is listed here.
Class: Genetic Information Processing > Folding, sorting and degradation

Genes
  mnmA (R1T42_01695): tRNA 2-thiouridine(34) synthase MnmA [K00566; EC 2.8.1.13]
  R1T42_00780: cysteine desulfurase family protein [K04487; EC 2.8.1.7]
